Potri.001G375800 targets
Populus trichocarpa, PlantRegMap

Method: promoter motif matches that lie in conserved elements or pass the FunTFBS conservation filter

Targets with a functional binding site (FunTFBS) (62):
Potri.018G025600, Potri.008G121200, Potri.003G073900, Potri.006G180600, Potri.010G074000, Potri.010G203500, Potri.010G077900, Potri.002G257100, Potri.T063500, Potri.013G026900, Potri.018G110700, Potri.005G121900, Potri.005G232000, Potri.002G136000, Potri.017G118900, Potri.014G161000, Potri.012G103200, Potri.001G216300, Potri.006G106300, Potri.015G054600, Potri.004G048300, Potri.001G252600, Potri.016G059500, Potri.002G116900, Potri.007G146500,
Potri.019G013400, Potri.010G110000, Potri.011G052900, Potri.007G026300, Potri.001G328300, Potri.014G031900, Potri.001G330300, Potri.002G103100, Potri.014G044500, Potri.001G404400, Potri.007G035200, Potri.014G094200, Potri.002G162600, Potri.002G007700, Potri.014G029900, Potri.001G385200, Potri.007G082200, Potri.015G048100, Potri.004G229000, Potri.001G323800, Potri.016G080100, Potri.005G001000, Potri.002G212000, Potri.006G059900, Potri.002G066000,
Potri.010G109200, Potri.018G048700, Potri.011G074300, Potri.001G170500, Potri.011G057200, Potri.010G178200, Potri.004G167500, Potri.017G084100, Potri.015G071800, Potri.018G086500, Potri.002G135900, Potri.008G088300

Targets with a motif in a conserved element (193):
Potri.019G058200, Potri.004G008500, Potri.008G108800, Potri.012G070400, Potri.001G399600, Potri.010G253100, Potri.001G107700, Potri.013G138000, Potri.009G038300, Potri.002G080000, Potri.018G016400, Potri.008G093700, Potri.004G038000, Potri.014G168800, Potri.009G016500, Potri.006G079600, Potri.004G009500, Potri.013G011800, Potri.005G107000, Potri.010G008800, Potri.002G162200, Potri.013G059300, Potri.005G063700, Potri.007G090900, Potri.005G196300,
Potri.011G137500, Potri.004G048900, Potri.016G091000, Potri.002G030500, Potri.010G109900, Potri.013G143300, Potri.008G076500, Potri.002G160900, Potri.011G112400, Potri.006G021200, Potri.001G069300, Potri.008G181800, Potri.002G066600, Potri.003G047700, Potri.010G243800, Potri.003G091800, Potri.005G194200, Potri.005G114700, Potri.006G254000, Potri.003G156500, Potri.009G117300, Potri.007G050300, Potri.010G071900, Potri.015G062200, Potri.017G013500,
Potri.004G009200, Potri.006G262900, Potri.009G008600, Potri.005G175800, Potri.003G163200, Potri.006G267700, Potri.003G037400, Potri.011G074900, Potri.009G061900, Potri.016G086300, Potri.005G139900, Potri.006G247300, Potri.017G026500, Potri.002G116600, Potri.005G199500, Potri.006G080000, Potri.009G106100, Potri.004G156000, Potri.001G074300, Potri.010G127700, Potri.010G041600, Potri.016G090500, Potri.005G148400, Potri.005G259300, Potri.008G044000,
Potri.002G197300, Potri.005G154800, Potri.018G142100, Potri.013G014900, Potri.003G210700, Potri.002G087000, Potri.012G038500, Potri.010G162000, Potri.005G106700, Potri.005G214800, Potri.001G424600, Potri.011G076900, Potri.008G152800, Potri.015G121200, Potri.004G177100, Potri.015G101900, Potri.005G055300, Potri.014G054700, Potri.005G159400, Potri.018G003600, Potri.018G025500, Potri.001G081400, Potri.015G057900, Potri.010G030700, Potri.008G203400,
Potri.008G005100, Potri.003G012700, Potri.006G085300, Potri.010G209900, Potri.005G169200, Potri.002G112000, Potri.017G092400, Potri.011G163700, Potri.016G105000, Potri.010G100700, Potri.014G094000, Potri.007G115300, Potri.005G213700, Potri.010G025100, Potri.008G129100, Potri.014G177800, Potri.010G058700, Potri.T134300, Potri.011G137600, Potri.013G144500, Potri.013G137800, Potri.006G155600, Potri.015G015700, Potri.006G222600, Potri.002G238900,
Potri.001G326300, Potri.006G135600, Potri.007G021500, Potri.012G066600, Potri.005G024200, Potri.008G157800, Potri.006G277800, Potri.015G077100, Potri.011G075000, Potri.010G238400, Potri.004G170800, Potri.005G154600, Potri.002G119200, Potri.007G132800, Potri.015G046900, Potri.001G079200, Potri.014G086500, Potri.001G442900, Potri.010G101100, Potri.019G080000, Potri.001G157800, Potri.003G210600, Potri.004G125300, Potri.014G125900, Potri.005G243200,
Potri.005G174000, Potri.018G149100, Potri.001G066800, Potri.003G049000, Potri.009G007900, Potri.006G060400, Potri.003G039600, Potri.002G143600, Potri.006G076100, Potri.019G033300, Potri.014G081500, Potri.005G136700, Potri.001G190800, Potri.005G223200, Potri.010G241500, Potri.015G054300, Potri.010G108200, Potri.006G243300, Potri.001G448200, Potri.010G199600, Potri.010G113300, Potri.010G058200, Potri.004G117100, Potri.009G042000, Potri.010G149300,
Potri.002G247500, Potri.008G062200, Potri.010G126700, Potri.008G165400, Potri.009G097200, Potri.008G105600, Potri.008G188400, Potri.004G003100, Potri.013G136600, Potri.014G025300, Potri.007G089000, Potri.008G059200, Potri.018G082300, Potri.006G188900, Potri.017G136800, Potri.001G326000, Potri.003G166200, Potri.008G176300
